Pathway: Arginine biosynthesis - Paenibacillus chitinolyticus
KEGG pathway pchi00220
Organism: Paenibacillus chitinolyticus (Prokaryotes > Bacteria > Bacilli > Paenibacillus)
The steps and any description are KEGG's general ones. This genome's genes are matched to them by orthology.
Class: Metabolism > Amino acid metabolism

## Ornithine biosynthesis, glutamate => ornithine (module M00028, complete in this genome)
Step 1: L-Glutamate => N-Acetyl-L-glutamate. Acetyl-CoA + L-Glutamate <=> CoA + N-Acetyl-L-glutamate (R00259, EC 2.3.1.1). Catalysed by amino-acid N-acetyltransferase: PC41400_23410; glutamate N-acetyltransferase / amino-acid N-acetyltransferase: PC41400_02765.
Step 2: N-Acetyl-L-glutamate => N-Acetyl-L-glutamate 5-phosphate. ATP + N-Acetyl-L-glutamate <=> ADP + N-Acetyl-L-glutamate 5-phosphate (R02649, EC 2.7.2.8). Catalysed by acetylglutamate kinase: argB (PC41400_02770).
Step 3: N-Acetyl-L-glutamate 5-phosphate => N-Acetyl-L-glutamate 5-semialdehyde. N-Acetyl-L-glutamate 5-semialdehyde + Orthophosphate + NADP+ <=> N-Acetyl-L-glutamate 5-phosphate + NADPH + H+ (R03443, EC 1.2.1.38). Catalysed by N-acetyl-gamma-glutamyl-phosphate reductase: PC41400_02760.
Step 4: N-Acetyl-L-glutamate 5-semialdehyde => N-Acetylornithine. N-Acetylornithine + 2-Oxoglutarate <=> N-Acetyl-L-glutamate 5-semialdehyde + L-Glutamate (R02283, EC 2.6.1.11). Catalysed by acetylornithine/N-succinyldiaminopimelate aminotransferase: PC41400_02775.
Step 5: N-Acetylornithine => L-Ornithine. N-Acetylornithine + H2O <=> Acetate + L-Ornithine (R00669, EC 3.5.1.16). Catalysed by acetylornithine deacetylase: PC41400_05410. Alternatively: N-Acetylornithine + L-Glutamate <=> L-Ornithine + N-Acetyl-L-glutamate (R02282, EC 2.3.1.35). Catalysed by glutamate N-acetyltransferase / amino-acid N-acetyltransferase: PC41400_02765.

## Arginine biosynthesis, ornithine => arginine (module M00844, complete in this genome)
Step 1: Carbamoyl phosphate + L-Ornithine => L-Citrulline. Carbamoyl phosphate + L-Ornithine <=> Orthophosphate + L-Citrulline (R01398, EC 2.1.3.3). Catalysed by ornithine carbamoyltransferase: argF (PC41400_02780).
Step 2: L-Citrulline + L-Aspartate => N-(L-Arginino)succinate. ATP + L-Citrulline + L-Aspartate <=> AMP + Diphosphate + N-(L-Arginino)succinate (R01954, EC 6.3.4.5). Catalysed by argininosuccinate synthase: PC41400_02785.
Step 3: N-(L-Arginino)succinate => L-Arginine + Fumarate. N-(L-Arginino)succinate <=> Fumarate + L-Arginine (R01086, EC 4.3.2.1). Catalysed by argininosuccinate lyase: argH (PC41400_02790), argH (PC41400_24725).

## Ornithine-ammonia cycle (module M00978, partly present)
Step 1: Ammonia => L-Glutamine. ATP + L-Glutamate + Ammonia <=> ADP + Orthophosphate + L-Glutamine (R00253, EC 6.3.1.2). Catalysed by glutamine synthetase: glnA (PC41400_07260), glnA (PC41400_13075).
Step 2: L-Glutamine => Carbamoyl phosphate. 2 ATP + L-Glutamine + HCO3- + H2O <=> 2 ADP + Orthophosphate + L-Glutamate + Carbamoyl phosphate (R00575, EC 6.3.5.5). Catalysed by carbamoyl-phosphate synthase large subunit: PC41400_22665; carbamoyl-phosphate synthase small subunit: PC41400_22670.
Step 3: Carbamoyl phosphate => L-Citrulline. Reaction R01398 (argF), as in step 1 of module M00844.
Step 4: L-Citrulline => N-(L-Arginino)succinate. Reaction R01954 (PC41400_02785), as in step 2 of module M00844.
Step 5: N-(L-Arginino)succinate => L-Arginine. Reaction R01086 (argH), as in step 3 of module M00844.
Step 6: L-Arginine => CO2 + Ammonia. Reaction R13308. No gene is listed for this step.

## Further reactions
- N-Acetyl-L-citrulline => L-Citrulline. N-Acetyl-L-citrulline + H2O <=> Acetate + L-Citrulline (R09107, EC 3.5.1.16). Catalysed by acetylornithine deacetylase: PC41400_05410.
- L-Arginine => L-Ornithine + Urea. L-Arginine + H2O <=> L-Ornithine + Urea (R00551, EC 3.5.3.1). Catalysed by arginase: PC41400_17520.
- L-Glutamate <=> Ammonia. L-Glutamate + NAD+ + H2O <=> 2-Oxoglutarate + Ammonia + NADH + H+ (R00243, EC 1.4.1.2). Catalysed by glutamate dehydrogenase: PC41400_11630.
- L-Glutamate <=> Ammonia. L-Glutamate + NADP+ + H2O <=> 2-Oxoglutarate + Ammonia + NADPH + H+ (R00248, EC 1.4.1.4). Catalysed by glutamate dehydrogenase (NADP+): PC41400_00800.
- L-Arginine <=> L-Citrulline. 2 L-Arginine + 3 Reduced flavodoxin + 4 Oxygen <=> 2 L-Citrulline + 2 Nitric oxide + 3 Oxidized flavodoxin + 4 H2O (R11711, EC 1.14.14.47). Catalysed by nitric-oxide synthase, bacterial: PC41400_07330.
- L-Glutamine => Ammonia. L-Glutamine + H2O <=> L-Glutamate + Ammonia (R00256, EC 3.5.1.2, 6.3.5.5). Catalysed by glutaminase: glsA (PC41400_20000); carbamoyl-phosphate synthase large subunit: PC41400_22665; carbamoyl-phosphate synthase small subunit: PC41400_22670; phosphoribosylformylglycinamidine synthase subunit PurQ / glutaminase: PC41400_27350.
- 2-Oxoglutarate => L-Glutamate. L-Aspartate + 2-Oxoglutarate <=> Oxaloacetate + L-Glutamate (R00355, EC 2.6.1.1). Catalysed by aspartate aminotransferase: PC41400_08655.

## Modules complete in this genome
- Ornithine biosynthesis, glutamate => ornithine (M00028)
- Arginine biosynthesis, ornithine => arginine (M00844)
